MapMan bin: Nutrient uptake > transition metal homeostasis > uptake systems > chelation-based strategy > phytosiderophore biosynthesis
Species: Chenopodium quinoa
Database: MapMan bin assignment (MapMan store resource 546)
Identifier: 25.4.1.2.1
Parent bin: Nutrient uptake > transition metal homeostasis > uptake systems > chelation-based strategy
Child terms with annotated genes: Nutrient uptake > transition metal homeostasis > uptake systems > chelation-based strategy > phytosiderophore biosynthesis > nicotianamine synthase (2)

Nutrient uptake > transition metal homeostasis > uptake systems > chelation-based strategy > phytosiderophore biosynthesis > nicotianamine synthase (2):
- aur62000396-ra
- aur62006752-ra
